Organism: Mus musculus
Source: Rat Genome Database disease ontology annotations
Evidence codes: ISO sequence orthology

Genes annotated directly (1):
- Mbl2 (mannose-binding lectin (protein C) 2): ISO PMID:17470593

Disease: bacterial vaginosis
A vaginitis that is characterized by a grayish vaginal discharge usually of foul odor and the presence of Gardnerella vaginalis.
Identifier: DOID:3385
Synonyms: Bacterial Vaginitides; Bacterial Vaginitis; Bacterial Vaginoses; Nonspecific Vaginitis
Parent terms: is a bacterial infectious disease; is a vaginitis
